One subsystem of EMBL GEMs Xenorhabdus japonica DSM 16522, a genome-scale metabolic model of Xenorhabdus japonica DSM 16522: 12 reactions and 9 genes.
The model file names no subsystems; reactions are grouped by the subsystem or pathway that their identifiers have in BiGG, VMH, KEGG or MetaCyc, so a group may be only a fragment of its pathway.

1. Murein D,D-carboxypeptidase (murein5p3p) (periplasm), EC 3.4.16.4
   H2O + Two linked disacharide pentapeptide and tripeptide murein units (uncrosslinked, middle of chain) -> D-Alanine + Two linked disacharide tetrapeptide and tripeptide murein units (uncrosslinked, middle of chain)  (periplasm)
   Genes: WP_092516830.1 or WP_092518186.1 or WP_092518859.1

2. Murein L,D-carboxypeptidase (murein4p3p) (periplasm), EC 3.4.17.13
   H2O + Two linked disacharide tetrapeptide and tripeptide murein units (uncrosslinked, middle of chain) -> D-Alanine + Two linked disacharide tripeptide murein units (uncrosslinked, middle of chain)  (periplasm)

3. Murein polymerizing transglycosylase
   2 Undecaprenyl-diphospho-N-acetylmuramoyl-(N-acetylglucosamine)-L-ala-D-glu-meso-2,6-diaminopimeloyl-D-ala-D-ala [cytosol] -> 2 H+ [cytosol] + 2 Undecaprenyl diphosphate [cytosol] + Two linked disacharide pentapeptide murein units (uncrosslinked, middle of chain) [periplasm]
   Genes: WP_092517829.1 or WP_092518231.1 or WP_092519429.1 or (WP_092517829.1 and WP_092519705.1) or (WP_092519429.1 and WP_092519705.1)

4. Murein crosslinking transpeptidase 1A:(A2pm->D-ala) (periplasm)
   Two linked disacharide pentapeptide murein units (uncrosslinked, middle of chain) -> D-Alanine + Two disacharide linked murein units, pentapeptide crosslinked tetrapeptide (A2pm->D-ala) (middle of chain)  (periplasm)
   Genes: WP_092517829.1 or WP_092518140.1 or WP_092519429.1 or WP_092519536.1

5. Murein D,D-carboxypeptidase (murein5px4p) (periplasm), EC 3.4.16.4
   H2O + Two disacharide linked murein units, pentapeptide crosslinked tetrapeptide (A2pm->D-ala) (middle of chain) -> D-Alanine + Two disacharide linked murein units, tetrapeptide corsslinked tetrapeptide (A2pm->D-ala) (middle of chain)  (periplasm)
   Genes: WP_092516830.1 or WP_092518186.1 or WP_092518859.1

6. Murein L,D-carboxypeptidase (murein5px4p) (periplasm), EC 3.4.17.13
   H2O + Two disacharide linked murein units, pentapeptide crosslinked tetrapeptide (A2pm->D-ala) (middle of chain) -> D-Alanyl-D-alanine + Two disacharide linked murein units, tripeptide crosslinked tetrapeptide (A2pm->D-ala) (middle of chain)  (periplasm)

7. Murein crosslinking transpeptidase 1B:(A2pm->A2pm) (periplasm)
   Two linked disacharide pentapeptide murein units (uncrosslinked, middle of chain) -> D-Alanyl-D-alanine + Two disacharide linked murein units, pentapeptide corsslinked tripeptide (A2pm->A2pm) (middle of chain)  (periplasm)
   Genes: WP_092517829.1 or WP_092519429.1

8. Murein D,D-carboxypeptidase (murein5p5p) (periplasm), EC 3.4.16.4
   H2O + Two linked disacharide pentapeptide murein units (uncrosslinked, middle of chain) -> D-Alanine + Two linked disacharide pentapeptide and tetrapeptide murein units (uncrosslinked, middle of chain)  (periplasm)
   Genes: WP_092516830.1 or WP_092518186.1 or WP_092518859.1

9. Murein D,D-carboxypeptidase (murein5p4p) (periplasm), EC 3.4.16.4
   H2O + Two linked disacharide pentapeptide and tetrapeptide murein units (uncrosslinked, middle of chain) -> D-Alanine + Two linked disacharide tetrapeptide murein units (uncrosslinked, middle of chain)  (periplasm)
   Genes: WP_092516830.1 or WP_092518186.1 or WP_092518859.1

10. Murein polymerizing transglycosylase 2 (three linked units)
   Undecaprenyl-diphospho-N-acetylmuramoyl-(N-acetylglucosamine)-L-ala-D-glu-meso-2,6-diaminopimeloyl-D-ala-D-ala [cytosol] + Two linked disacharide pentapeptide murein units (uncrosslinked, middle of chain) [periplasm] -> H+ [cytosol] + Undecaprenyl diphosphate [cytosol] + Three linked disacharide pentapeptide murein units (uncrosslinked, middle of chain) [periplasm]
   Genes: WP_092517829.1 or WP_092518231.1 or WP_092519429.1 or (WP_092517829.1 and WP_092519705.1) or (WP_092519429.1 and WP_092519705.1)

11. Murein crosslinking transpeptidase 1A:(A2pm->D-ala) (periplasm)
   Three linked disacharide pentapeptide murein units (uncrosslinked, middle of chain) -> 2 D-Alanine + Three disacharide linked murein units (pentapeptide crosslinked tetrapeptide (A2pm->D-ala) tetrapeptide corsslinked tetrapeptide (A2pm->D-ala)) (middle of chain)  (periplasm)
   Genes: WP_092517829.1 or WP_092518140.1 or WP_092519429.1 or WP_092519536.1

12. Murein D,D-carboxypeptidase (murein5px4px4p) (periplasm), EC 3.4.16.4
   H2O + Three disacharide linked murein units (pentapeptide crosslinked tetrapeptide (A2pm->D-ala) tetrapeptide corsslinked tetrapeptide (A2pm->D-ala)) (middle of chain) -> D-Alanine + Three disacharide linked murein units (tetrapeptide crosslinked tetrapeptide (A2pm->D-ala) & tetrapeptide corsslinked tetrapeptide (A2pm->D-ala)) (middle of chain)  (periplasm)
   Genes: WP_092516830.1 or WP_092518186.1 or WP_092518859.1

Genes: WP_092517829.1, WP_092518140.1, WP_092519429.1, WP_092519536.1, WP_092516830.1, WP_092518186.1, WP_092518859.1, WP_092518231.1, WP_092519705.1

Subsystem: Murein Biosynthesis